Organism: Pseudooceanicola albus. Proteins placed by automatic annotation (unreviewed entries).

Other members. Genes: efp (GR170_07500, A0A6L7G1S2), efp (GR170_14080, A0A6L7G5N0)

Pathway: polypeptide chain elongation (protein biosynthesis) in Pseudooceanicola albus.
